A KEGG organism pathway
Organism: Salinimonas iocasae (Prokaryotes > Bacteria > other Gammaproteobacteria > Salinimonas)
Derived from the reference map by orthology, which does not show that the pathway is active here.

[Reaction sequence 1]
1) D-Galactose <=> alpha-D-Galactose (R10619, EC 5.1.3.3). Catalysed by aldose 1-epimerase: FBQ74_03050.
2) alpha-D-Galactose => alpha-D-Galactose 1-phosphate. ATP + alpha-D-Galactose <=> ADP + alpha-D-Galactose 1-phosphate (R01092, EC 2.7.1.6). Catalysed by galactokinase: galK (FBQ74_00970).
3) alpha-D-Galactose 1-phosphate + UDP-glucose <=> UDP-alpha-D-galactose + D-Glucose 1-phosphate. UDP-glucose + alpha-D-Galactose 1-phosphate <=> D-Glucose 1-phosphate + UDP-alpha-D-galactose (R00955, EC 2.7.7.12). Catalysed by UDPglucose--hexose-1-phosphate uridylyltransferase: FBQ74_00965.
4) UDP-alpha-D-galactose <=> UDP-glucose. UDP-glucose <=> UDP-alpha-D-galactose (R00291, EC 5.1.3.2). Catalysed by UDP-glucose 4-epimerase: galE (FBQ74_13105).

[Further reactions]
D-Tagatose 6-phosphate <=> D-Tagatose 1,6-bisphosphate. D-Tagatose 6-phosphate + ATP <=> D-Tagatose 1,6-bisphosphate + ADP (R03236, EC 2.7.1.11). Catalysed by 6-phosphofructokinase 1: FBQ74_08560.
D-Tagatose 6-phosphate <=> D-Tagatose 1,6-bisphosphate. CTP + D-Tagatose 6-phosphate <=> CDP + D-Tagatose 1,6-bisphosphate (R03237, EC 2.7.1.11). Catalysed by 6-phosphofructokinase 1: FBQ74_08560.
D-Tagatose 6-phosphate <=> D-Tagatose 1,6-bisphosphate. UTP + D-Tagatose 6-phosphate <=> UDP + D-Tagatose 1,6-bisphosphate (R03238, EC 2.7.1.11). Catalysed by 6-phosphofructokinase 1: FBQ74_08560.
D-Tagatose 6-phosphate <=> D-Tagatose 1,6-bisphosphate. ITP + D-Tagatose 6-phosphate <=> IDP + D-Tagatose 1,6-bisphosphate (R03239, EC 2.7.1.11). Catalysed by 6-phosphofructokinase 1: FBQ74_08560.
D-Galactose <=> D-Tagatose (R13545, EC 5.3.1.4). Catalysed by L-arabinose isomerase: araA (FBQ74_03040).
Lactose => alpha-D-Glucose + D-Galactose. Lactose + H2O <=> alpha-D-Glucose + D-Galactose (R01678, EC 3.2.1.23). Catalysed by beta-galactosidase: FBQ74_07670.
alpha-D-Glucose <=> alpha-D-Glucose 6-phosphate. ATP + alpha-D-Glucose <=> ADP + alpha-D-Glucose 6-phosphate (R01786, EC 2.7.1.2). Catalysed by glucokinase: FBQ74_07520.
Galactan => D-Galactose. Galactan + H2O <=> D-Galactose + Galactan (R01105, EC 3.2.1.23). Catalysed by beta-galactosidase: FBQ74_07670.
Sucrose => D-Glucose + D-Fructose. Sucrose + H2O <=> D-Fructose + D-Glucose (R00801, EC 3.2.1.20). Catalysed by alpha-glucosidase: FBQ74_14385.
D-Glucose 1-phosphate <=> UDP-glucose. UTP + D-Glucose 1-phosphate <=> Diphosphate + UDP-glucose (R00289, EC 2.7.7.9). Catalysed by UTP--glucose-1-phosphate uridylyltransferase: galU (FBQ74_13045).
D-Glucose 1-phosphate <=> alpha-D-Glucose 6-phosphate (R00959, EC 5.4.2.2). Catalysed by phosphoglucomutase: FBQ74_10620.

This pathway is Galactose metabolism - Salinimonas iocasae.
KEGG pathway salk00052
Class: Metabolism > Carbohydrate metabolism

[Modules complete in this genome]
Galactose degradation, Leloir pathway, galactose => alpha-D-glucose-1P (M00632)
UDP-Gal biosynthesis, Gal => UDP-Gal (M00554)
